Lactobacillus kisonensis DSM 19906 = JCM 15041 (Tjmoutinho/Lactobacillus): Primary bile acid biosynthesis
Organism: Lentilactobacillus kisonensis DSM 19906 = JCM 15041
4 reactions and 6 genes.
The model file names no subsystems; reactions are grouped by the subsystem or pathway that their identifiers have in BiGG, VMH, KEGG or MetaCyc, so a group may be only a fragment of its pathway.

1. 3alpha,7alpha,12alpha-trihydroxy-5beta-cholanoyl-CoA:propanoyl-CoA C-acyltransferase, EC 2.3.1.176
   Propionyl-CoA + Choloyl-CoA <-> CoA + 3alpha,7alpha,12alpha-Trihydroxy-5beta-24-oxocholestanoyl-CoA  (cytosol)
   Genes: 1423766_._3_._peg_._1769 or 1423766_._3_._peg_._3075 or 1423766_._3_._peg_._523

2. 3alpha,7alpha,12alpha,24-tetrahydroxy-5beta-cholestanoyl-CoA:NAD+ oxidoreductase, EC 1.1.1.35
   NAD + 3alpha,7alpha,12alpha,24-Tetrahydroxy-5beta-cholestanoyl-CoA <-> NADH + H+ + 3alpha,7alpha,12alpha-Trihydroxy-5beta-24-oxocholestanoyl-CoA  (cytosol)
   Genes: 1423766_._3_._peg_._1489 or 1423766_._3_._peg_._1490 or 1423766_._3_._peg_._3108

3. 3alpha,7alpha,24-trihydroxy-5beta-cholestanoyl-CoA:NAD+ oxidoreductase, EC 1.1.1.35
   NAD + 3alpha,7alpha,24-Trihydroxy-5beta-cholestanoyl-CoA <-> NADH + H+ + 3alpha,7alpha-Dihydroxy-5beta-24-oxocholestanoyl-CoA  (cytosol)
   Genes: 1423766_._3_._peg_._1489 or 1423766_._3_._peg_._1490 or 1423766_._3_._peg_._3108

4. Propanoyl-CoA:acetyl-CoA C-acyltransferase, EC 2.3.1.176
   Propionyl-CoA + Chenodeoxycholoyl-CoA <-> CoA + 3alpha,7alpha-Dihydroxy-5beta-24-oxocholestanoyl-CoA  (cytosol)
   Genes: 1423766_._3_._peg_._1769 or 1423766_._3_._peg_._3075 or 1423766_._3_._peg_._523